trehalose biosynthesis I

Organism: Amaranthus hypochondriacus
Source: AhypochondriacusCyc enzyme list, placed on PMN pathways by enzyme name (computationally predicted pathway/genome database)

Identifier: TRESYN-PWY
Synonyms: trehalose biosynthesis
Pathway class: Trehalose Biosynthesis
Linked pathways: α,α-trehalose -> trehalose degradation II (cytosolic)
Evidence in the reference record: experimental

Summary (from the reference record of this pathway):
General Information: α,α-trehalose is a disaccharide widespread among microorganisms and invertebrates [PMID 4377836], where it plays a role in stress protection, particularly with regard to desiccation, freezing, and heat stress [PMID 2256682, 9302019]. Until recently, it was thought that plants did not produce trehalose. However, using GC-MS and NMR analysis, trehalose was shown to be produced in Arabidopsis [PMID 11520870]. In fact, an Arabidopsis mutant with a T-DNA insertion disrupting AtTPS1 is embryo lethal, indicating that trehalose synthesis plays an essential role in plants [PMID 11851922]. The biosynthesis pathway is the same for all species and comprises two steps: the formation of α,α-trehalose 6-phosphate from glucose and glucose 6-phosphate by a trehalose-6-phosphate synthase (TPS) and the conversion of this compound into trehalose by a trehalose-phosphatase (TPP). In Arabidopsis, a large number of genes were shown to be structurally related to both TPSs and TPPs [PMID 11701378], however, only a handful have been shown so far to possess those activities [PMID 11520870].

Reaction steps:
1. UDP-α-D-glucose + D-glucopyranose 6-phosphate => α,α-trehalose 6-phosphate + UDP + H+ (EC 2.4.1.15; TREHALOSE6PSYN-RXN)
   enzyme: trehalose-6-phosphate synthase, encoded by AH000414, AH018418, AH018419, AH021003, AH004765, AH017055, AH010212, AH007971, AH007240, AH004403
2. α,α-trehalose 6-phosphate + H2O => α,α-trehalose + phosphate (EC 3.1.3.12; TREHALOSEPHOSPHA-RXN)
   enzyme: trehalose-6-phosphate phosphatase, encoded by AH000414, AH018561, AH004765, AH005988, AH012231, AH008768, AH009575, AH019648, AH003212, AH004403

Genes (17): AH000414, AH018418, AH018419, AH021003, AH004765, AH017055, AH010212, AH007971, AH007240, AH004403, AH018561, AH005988, AH012231, AH008768, AH009575, AH019648, AH003212
